EMBL GEMs Marinomonas posidonica IVIA Po 181, a genome-scale metabolic model of Marinomonas posidonica IVIA Po 181: subsystems with one or two reactions
The model file names no subsystems; reactions are grouped by the subsystem or pathway that their identifiers have in BiGG, VMH, KEGG or MetaCyc, so a group may be only a fragment of its pathway.

- ATP + 2 H+ + 2-Dehydro-D-gluconate → ADP + 6-Phospho-2-dehydro-D-gluconate in the cytosol. Dehydrogluconokinase (EC 2.7.1.13), encoded by WP_013797456.1.
- NADPH + 6-Phospho-2-dehydro-D-gluconate ⇌ 6-Phospho-D-gluconate + 2 H+ + NADP+ in the cytosol. Phosphogluconate 2 dehydrogenase (EC 1.1.1.43), encoded by WP_013797457.1.
Subsystem: Glycolysis

- CoA + 3-Oxoadipyl-CoA → Acetyl-CoA + Succinyl-CoA in the cytosol. 3-oxoadipyl-CoA thiolase (EC 2.3.1.174), encoded by WP_013795536.1.
Subsystem: Benzoate degradation

- 4-Aminobutanal + H2O + NADP+ → 4-Aminobutanoate + 2 H+ + NADPH in the cytosol. 4-Aminobutyraldehyde:NAD+ oxidoreductase (EC 1.2.1.3), encoded by WP_013796032.1.
Subsystem: Urea cycle and metabolism of amino groups

- NAD+ + Dihydrolipoamide → H+ + NADH + Lipoamide in the cytosol. Pyruvate dehydrogenase (dihydrolipoamide dehydrogenase) reversible (EC 1.8.1.4), encoded by WP_013795793.1.
- 2-Oxoglutarate + H+ + Lipoamide ⇌ CO2 + S Succinyldihydrolipoamide in the cytosol. Oxoglutarate dehydrogenase (lipoamide) (EC 1.2.4.2), encoded by WP_013795791.1.
Subsystem: TCA cycle

- Hydrogen peroxide + Methanol → Formaldehyde + 2 H2O in the cytosol. Peroxidase (multiple substrates) (EC 1.11.1.7), encoded by WP_013796699.1.
- Formaldehyde + H2O + NAD+ → Formate + 2 H+ + NADH in the cytosol. Aldehyde dehydrogenase  formaldehyde  NAD (EC 1.2.1.46), encoded by WP_013797936.1.
Subsystem: Redox Metabolism

- Aminoacetaldehyde + H2O + NAD+ → Glycine + 2 H+ + NADH in the cytosol. Aminoacetaldehyde oxidation, encoded by WP_013796032.1.
- 5 H+ + 3 NADPH + Sulfite → 3 H2O + Hydrogen sulfide + 3 NADP+ in the cytosol. Sulfite reductase (NADPH2) (EC 1.8.1.2), encoded by WP_013796152.1 and WP_013796520.1.
Subsystem: Sulfur metabolism

- Chorismate + Ammonium → Anthranilate + H+ + H2O + Pyruvate in the cytosol. Anthranilate synthase 2 (EC 4.1.3.27), encoded by WP_013797508.1 and WP_013797509.1.
Subsystem: Phenylalanine, tyrosine and tryptophan biosynthesis

- ATP [cytosol] + H2O [cytosol] + L-Arginine [extracellular space] → ADP [cytosol] + L-Arginine [cytosol] + H+ [cytosol] + Phosphate [cytosol]. L-arginine transport via ABC system (EC 3.6.3.21), encoded by WP_013796304.1 and WP_013796305.1 and WP_013796306.1 and WP_013796308.1.
- ATP [cytosol] + H2O [cytosol] + L-Lysine [extracellular space] → ADP [cytosol] + H+ [cytosol] + L-Lysine [cytosol] + Phosphate [cytosol]. L-lysine transport via ABC system (EC 3.6.3.21), encoded by WP_013796304.1 and WP_013796305.1 and WP_013796306.1 and WP_013796308.1.
Subsystem: ATP-driven transport

- Betaine aldehyde + H2O + NAD+ → Glycine betaine + 2 H+ + NADH in the cytosol. Betaine-aldehyde dehydrogenase (EC 1.2.1.8), encoded by WP_013796884.1 or WP_013797674.1 or WP_013797936.1.
- L-Serine → H+ + Pyruvate + Ammonia in the cytosol. SER AL (EC 4.3.1.19), encoded by WP_013797728.1.
Subsystem: Glycine, serine and threonine metabolism

- Betaine aldehyde + H2O + NADP+ → Glycine betaine + 2 H+ + NADPH in the cytosol. Betaine-aldehyde dehydrogenase (EC 1.2.1.8), encoded by WP_013796884.1 or WP_013797674.1.
- H2O + Choline sulfate → Choline + H+ + Sulfate in the cytosol. CHOLINE-SULFATASE-RXN (EC 3.1.6.6), encoded by WP_013795531.1.
Subsystem: Alternate Carbon and Nitrogen source, Amines and Polyamines Metabolism

- H2O + Cellobiose → 2 D-Glucose in the cytosol. Beta-glucosidase (EC 3.2.1.74), encoded by WP_013794688.1.
- H2O + Maltose → 2 D-Glucose in the cytosol. Alpha glucosidase (EC 3.2.1.20), encoded by WP_013796409.1 or WP_013797907.1.
Subsystem: Starch and sucrose metabolism

- Choline + NAD+ → Betaine aldehyde + H+ + NADH in the cytosol. Choline dehydrogenase (EC 1.1.1.1), encoded by WP_013794831.1 or WP_013795173.1 or WP_013797675.1.
- D-Alanine + H2O + O2 → Hydrogen peroxide + Ammonium + Pyruvate in the cytosol. D amino acid oxidase (EC 1.4.3.3), encoded by WP_013797594.1.
Subsystem: Other Amino Acid Metabolism

- ATP [cytosol] + H2O [cytosol] + Choline sulfate [periplasm] → ADP [cytosol] + H+ [cytosol] + Phosphate [cytosol] + Choline sulfate [cytosol]. Choline sulfate ABC transporter, no gene assigned.
- ATP [cytosol] + H2O [cytosol] + Urea [periplasm] → ADP [cytosol] + H+ [cytosol] + Phosphate [cytosol] + Urea [cytosol]. Urea transport via ABC system (periplasm), encoded by WP_013795103.1 and WP_013795104.1 and WP_013797643.1 and WP_049782747.1 and WP_083815577.1.
Subsystem: Transport, ABC system

- Cyanate [extracellular space] + H+ [extracellular space] → Cyanate [cytosol] + H+ [cytosol]. Cyanate transport via proton symport, encoded by WP_013797945.1.
- H+ [extracellular space] + Phenylpropanoate [extracellular space] ⇌ H+ [cytosol] + Phenylpropanoate [cytosol]. 3-phenylpropionate transport via proton symport, reversible, encoded by WP_013796408.1.
Subsystem: Putative Transporters

- ATP + Deoxyguanosine → ADP + DGMP + H+ in the cytosol. Deoxyguanosine kinase (EC 2.7.1.113, 2.7.1.145, 2.7.1.74), no gene assigned.
- Guanosine + H2O → Guanine + D-Ribose in the cytosol. Gnnuc (EC 3.2.2.8), encoded by WP_013796756.1.
Subsystem: Purine metabolism

- GTP + 3 H2O → Formate + 2 H+ + Diphosphate + 2 5 Diamino 6 hydroxy 4 5 phosphoribosylamino pyrimidine in the cytosol. GTP cyclohydrolase II, encoded by WP_013796100.1.
- H+ + H2O + 2 5 Diamino 6 hydroxy 4 5 phosphoribosylamino pyrimidine → 5-Amino-6-(5'-phosphoribosylamino)uracil + Ammonium in the cytosol. Diaminohydroxyphosphoribosylaminopyrimidine deaminase, encoded by WP_013794812.1.
Subsystem: Riboflavin metabolism

- H2O + 2-Methylprop-2-enoyl-CoA → (S)-3-Hydroxyisobutyryl-CoA in the cytosol. 3-hydroxyacyl-CoA dehydratase (3-hydroxyisobutyryl-CoA) (mitochondria) (EC 4.2.1.17), no gene assigned.
Subsystem: Valine, leucine and isoleucine degradation

- ATP + CoA + Tetradecanoate (n-C14:0) → AMP + Diphosphate + Tetradecanoyl-CoA (n-C14:0CoA) in the cytosol. Fatty acid  CoA ligase  tetradecanoate, encoded by WP_013796883.1.
Subsystem: Fatty Acid Degradation

- ATP + 9 CoA + 8 FAD + 8 H2O + 8 NAD+ + Octadecanoate (n-C18:0) → 9 Acetyl-CoA + AMP + 8 FADH2 + 8 H+ + 8 NADH + Diphosphate in the cytosol. Fatty acid oxidation (octadecanoate), no gene assigned.
- H2O + Phosphatidyl 1D myo inositol → 1,2-Diacyl-sn-glycerol (dihexadecanoyl, n-C16:0) + H+ + 1D-myo-Inositol 1-phosphate in the cytosol. PLCD, no gene assigned.
Subsystem: Fatty Acid Metabolism

- 2 H+ + Malonyl-[acyl-carrier protein] + NADPH + Palmitoyl-ACP (n-C16:0ACP) → Acyl carrier protein + CO2 + H2O + NADP+ + Cis-octadec-11-enoyl-[acyl-carrier protein] (n-C18:1) in the cytosol. Fatty acid biosynthesis (n-C18:1), no gene assigned.
Subsystem: Fatty acid synthesis

- D-Fructose 1-phosphate ⇌ Dihydroxyacetone phosphate + D-Glyceraldehyde in the cytosol. D Fructose 1 phosphate D glyceraldehyde 3 phosphate lyase (EC 4.1.2.13), encoded by WP_013794603.1.
- NAD+ + D-Sorbitol → D-Fructose + H+ + NADH in the cytosol. D sorbitol dehydrogenase  D fructose producing (EC 1.1.1.15), no gene assigned.
Subsystem: Fructose and mannose metabolism

- Formate + NAD+ → CO2 + NADH in the cytosol. Formate dehydrogenase (EC 1.2.1.2), encoded by WP_013795573.1 and WP_013795574.1.
Subsystem: Methane metabolism

- 2 Fe3+ [extracellular space] + Ubiquinol [cytosol] → 2 Fe2+ [extracellular space] + 2 H+ [extracellular space] + Ubiquinone [cytosol]. Quinon:iron(III) oxidoreductase, no gene assigned.
Subsystem: Energy Metabolism

- FMN + H+ + NADPH → NADP+ + Flavin mononucleotide reduced in the cytosol. FMN reductase  NADPH dependent, encoded by WP_013794960.1.
Subsystem: Membrane bioenergetics

- Alpha-D-Galactose 1-phosphate + H+ + UTP ⇌ Diphosphate + UDPgalactose in the cytosol. Galactose 1 phosphate uridylyltransferase (EC 2.7.7.64), no gene assigned.
- H2O + Raffinose → D-Galactose + Sucrose in the cytosol. Raffinose galactohydrolase (EC 3.2.1.22), encoded by WP_013796442.1.
Subsystem: Galactose metabolism

- 3 H2O + Beta-1,3/1,4-glucan (Barley, n=4, Glc beta1->3,4 Glc) → 4 D-Glucose in the cytosol. Glucan hydrolysis by beta-1,4- and beta-1,3 glucosidase, encoded by WP_013794688.1.
- 5 H2O + Beta-1,3/1,4-glucan (Barley, n=6, Glc beta1->3,4 Glc) → 6 D-Glucose in the cytosol. Glucan hydrolysis by beta-1,4- and beta-1,3 glucosidase, encoded by WP_013794688.1.
Subsystem: Glucan Metabolism

- (R)-S-Lactoylglutathione ⇌ Reduced glutathione + Methylglyoxal in the cytosol. Glyoxalase I; Ni-dependent (EC 4.4.1.5), encoded by WP_013796026.1.
Subsystem: Calvin cycle/Pentose phosphate pathway

- 2 Reduced glutathione + Hydrogen peroxide → Oxidized glutathione + 2 H2O in the cytosol. Glutathione peridoxase (EC 1.11.1.9), encoded by WP_013796081.1.
Subsystem: Glutathione metabolism

- CO2 + H2O ⇌ H+ + Bicarbonate in the cytosol. HCO3 equilibration reaction (EC 4.2.1.1), encoded by WP_013796578.1 (can also be spontaneous).
Subsystem: Butanoate metabolism

- 2-Hydroxyhepta-2-4-dienedioate ⇌ 2-Oxohept-3-ene-1,7-dioate in the cytosol. 2-hydroxyhepta-2,4-diene-1,7-dioate isomerase, encoded by WP_013796874.1.
Subsystem: Tyrosine metabolism

- Hydroxymethylglutaryl CoA → Acetoacetate + Acetyl-CoA in the cytosol. Hydroxymethylglutaryl-CoA lyase (EC 4.1.3.4), encoded by WP_013796892.1.
Subsystem: Terpenoid backbone biosynthesis

- Cytidine + ITP → CMP + H+ + IDP in the cytosol. ITP:cytidine 5'-phosphotransferase (EC 2.7.1.48), encoded by WP_013794906.1 or WP_013797115.1.
- ITP + Uridine → H+ + IDP + UMP in the cytosol. Uridine kinase (ITP:Uridine) (EC 2.7.1.48), encoded by WP_013794906.1 or WP_013797115.1.
Subsystem: Pyrimidine metabolism

- Potassium [cytosol] + H+ [extracellular space] → H+ [cytosol] + Potassium [extracellular space]. Potassium transport out via proton antiport, encoded by WP_013794874.1 or WP_013794875.1 or WP_013794877.1 or WP_013794878.1 or WP_013794879.1.
Subsystem: Channel-type facilitator

- H2O + Laminaribiose → 2 D-Glucose in the cytosol. Laminaribiase, encoded by WP_013794688.1.
Subsystem: Laminarine Metabolism

- 2-C-methyl-D-erythritol 2,4-cyclodiphosphate + H+ → 1-hydroxy-2-methyl-2-(E)-butenyl 4-diphosphate + H2O in the cytosol. 2C-methyl-D-erythritol 2,4 cyclodiphosphate dehydratase, encoded by WP_013796951.1.
Subsystem: Polyprenyl Metabolism

- CoA + NAD+ + (S)-Methylmalonate semialdehyde → CO2 + NADH + Propanoyl-CoA in the cytosol. (S)-Methylmalonate semialdehyde:NAD+ oxidoreductase (CoA-propanoylating) (EC 1.2.1.27), encoded by WP_013795174.1.
Subsystem: Propanoate metabolism

- H+ + 5,10-Methylenetetrahydrofolate + 2 NADH + Ferredoxin (oxidized form 4:2) ⇌ 5-Methyltetrahydrofolate + 2 NAD+ + Ferredoxin (reduced form 4:2) in the cytosol. 5,10-methylenetetrahydrofolate reductase (Ferredoxin) Electron bifurcating, no gene assigned.
Subsystem: Wood Ljungadhl Pathway

- H+ + Nicotinate + 5-Phospho-alpha-D-ribose 1-diphosphate → Nicotinate D-ribonucleotide + Diphosphate in the cytosol. NAPRTase (EC 2.4.2.11), no gene assigned.
Subsystem: Nicotinate and nicotinamide metabolism

- H+ + Ammonia ⇌ Ammonium in the cytosol. Ammomnium proton dissociation, spontaneous (no gene).
Subsystem: Other

- ATP + H2O → ADP + H+ + Phosphate in the cytosol. Nucleoside-triphosphatase (ATP) (EC 3.6.4.9), encoded by WP_013794904.1 or WP_013795949.1 or WP_013797352.1.
- ATP + H2O → ADP + H+ + Phosphate in the cytosol. ATP maintenance requirement (EC 3.6.1.15, 3.6.1.3, 3.6.1.5), spontaneous (no gene).
Subsystem: Biomass and maintenance functions

- Nitrate + Reduced thioredoxin → H2O + Nitrite + Oxidized thioredoxin in the cytosol. NTRARz, encoded by WP_013795396.1.
Subsystem: Nitrite metabolism

- ATP [cytosol] + H2O [cytosol] + Ornithine [extracellular space] → ADP [cytosol] + H+ [cytosol] + Ornithine [cytosol] + Phosphate [cytosol]. Ornithine transport via ABC system (EC 3.6.3.21), encoded by WP_013796304.1 and WP_013796305.1 and WP_013796306.1 and WP_013796308.1.
Subsystem: ORN transport

- H+ + Pyruvate + Lipoamide → CO2 + S-Acetyldihydrolipoamide in the cytosol. Pyruvate dehydrogenase (lipoamide) (EC 1.2.4.1), encoded by WP_013796183.1.
- CoA + S-Acetyldihydrolipoamide ⇌ Acetyl-CoA + Dihydrolipoamide in the cytosol. Pyruvate dehydrogenase (dihydrolipoamide) reversible (EC 2.3.1.12), no gene assigned.
Subsystem: Gluconeogenesis

- ATP + Diphosphate → ADP + Inorganic triphosphate in the cytosol. Polyphosphate kinase, encoded by WP_041651871.1.
Subsystem: Respiration

- H2O + Raffinose → D-Fructose + Melibiose in the periplasm. Raffinose hydrolase (EC 3.2.1.26), no gene assigned.
Subsystem: Alternate Carbon source

- H+ [extracellular space] + D-Sorbitol [extracellular space] → H+ [cytosol] + D-Sorbitol [cytosol]. D sorbitol transport in via proton symport, encoded by WP_013796685.1.
Subsystem: Secondary transporters

- Pyruvate + L-Serine ⇌ L-Alanine + Hydroxypyruvate in the cytosol. Serine-pyruvate aminotransferase (EC 2.6.1.51), encoded by WP_013796562.1.
Subsystem: Alanine, aspartate and glutamate metabolism

- H+ + NADPH + Succinyl-CoA ⇌ CoA + NADP+ + Succinic semialdehyde in the cytosol. Succinyl-coA reductase (NADPH) (EC 1.2.1.76), encoded by WP_013794584.1.
Subsystem: Oxidoreduction of electron transfer metabolites

- ATP [cytosol] + H2O [cytosol] + Succinate [extracellular space] → ADP [cytosol] + H+ [cytosol] + Phosphate [cytosol] + Succinate [cytosol]. Succinate transport via ABC system, encoded by WP_013794576.1.
Subsystem: SUCC transport

- DTDP-L-rhamnose + NADP+ ⇌ DTDP-4-dehydro-6-deoxy-L-mannose + H+ + NADPH in the cytosol. DTDP-4-dehydrorhamnose reductase (EC 1.1.1.133), encoded by WP_013795286.1.
Subsystem: Lipopolysaccharide biosynthesis

- Hydrogen peroxide + Reduced thioredoxin → 2 H2O + Oxidized thioredoxin in the cytosol. Hydrogen peroxide reductase (thioredoxin) (EC 1.11.1.16), encoded by WP_013796081.1 or (WP_013795253.1 and WP_013796360.1).
Subsystem: Cofactor and Prosthetic Group Metabolism

- H2O + Thiamin → 4-Amino-5-hydroxymethyl-2-methylpyrimidine + 4-Methyl-5-(2-hydroxyethyl)-thiazole + H+ in the cytosol. Thiaminase (EC 3.5.99.2), no gene assigned.
Subsystem: Thiamine metabolism

- 2-Oxoglutarate + L-Tryptophan ⇌ L-Glutamate + Indolepyruvate in the cytosol. Tryptophan transaminase (EC 2.6.1.27), encoded by WP_013796543.1 or WP_013796851.1 or WP_013797738.1 or WP_083815557.1.
Subsystem: Tryptophan metabolism

- 2 H+ + H2O + Urea → CO2 + 2 Ammonium in the cytosol. Urease (EC 3.5.1.5), encoded by (WP_013797639.1 and WP_013797640.1 and WP_013797641.1) or (WP_013797636.1 and WP_013797637.1 and WP_013797638.1 and WP_013797639.1 and WP_013797640.1 and WP_013797641.1 and WP_013797642.1).
Subsystem: UREA CYCLE

- 2 H2O + Xylotriose ⇌ 3 D-Xylose in the cytosol. Exo-xylosidase, encoded by WP_013794688.1.
- H2O + Xylobiose ⇌ 2 D-Xylose in the cytosol. Exo-xylosidase, encoded by WP_013794688.1.
Subsystem: Xylan Metabolism